MapMan bin: Cytoskeleton organisation > microfilament network > actin-membrane compartment interaction > NET-type actin-membrane nexus protein families > actin-binding protein (NET4)
Species: Ceratophyllum demersum
Database: MapMan bin assignment (PLAZA 5.0)
Identifier: 20.2.5.1.4
Parent bin: Cytoskeleton organisation > microfilament network > actin-membrane compartment interaction > NET-type actin-membrane nexus protein families

Genes assigned to this bin (1):
- CDE12G0881
